Purine catabolism in Acinetobacter calcoaceticus RUH2202
Subsystem of AGORA2 Acinetobacter calcoaceticus RUH2202, a genome-scale metabolic model of Acinetobacter calcoaceticus RUH2202, version 2.01. It holds 16 reactions and 26 genes.

1. 5aizc decarboxylase (5AIZCDC), EC 4.1.1.21
   5-amino-1-(5-phospho-D-ribosyl)imidazole-4-carboxylate + H+ => 5-amino-1-(5-phospho-D-ribosyl)imidazole + CO2  (cytosol)
   Genes: (HMPREF0012_RS17720 and HMPREF0012_RS17725) or HMPREF0012_RS17720 or HMPREF0012_RS17725

2. 5-Hydroxyisourate amidohydrolase (5HISAH)
   5-Hydroxyisourate + H2O <=> 5-Hydroxy-2-oxo-4-ureido-2,5-dihydro-1H-imidazole-5-carboxylate + H+  (cytosol)
   Genes: HMPREF0012_RS08295 or WP_003652801.1 or HMPREF0012_RS08695

3. Adenosine Deaminase (ADA), EC 3.5.4.4
   Adenosine + H2O + H+ => Inosine + Ammonium  (cytosol)
   Genes: HMPREF0012_RS08420 or HMPREF0012_RS17420 or WP_035358661.1 or WP_003652706.1

4. Purine-Nucleoside Phosphorylase (Inosine) (PUNP5), EC 2.4.2.1, 2.4.2.15
   Inosine + phosphate <=> Hypoxanthine + alpha-D-Ribose 1-phosphate  (cytosol)
   Genes: HMPREF0012_RS12835 or WP_003655769.1

5. Purine-Nucleoside Phosphorylase (Deoxyinosine) (PUNP6), EC 2.4.2.1, 2.4.2.4
   Deoxyinosine + phosphate <=> 2-Deoxy-D-ribose 1-phosphate + Hypoxanthine  (cytosol)
   Genes: HMPREF0012_RS12835

6. Purine-Nucleoside Phosphorylase (Deoxyadenosine) (PUNP2), EC 2.4.2.1
   2-deoxyadenosine + phosphate <=> 2-Deoxy-D-ribose 1-phosphate + Adenine  (cytosol)
   Genes: HMPREF0012_RS12835

7. Purine-Nucleoside Phosphorylase (Deoxyguanosine) (PUNP4), EC 2.4.2.1, 2.4.2.4
   Deoxyguanosine + phosphate <=> 2-Deoxy-D-ribose 1-phosphate + Guanine  (cytosol)
   Genes: HMPREF0012_RS12835

8. Guanine Deaminase (GUAD), EC 3.5.4.3
   Guanine + H2O + H+ => Ammonium + Xanthine  (cytosol)
   Genes: (WP_003656018.1 or HMPREF0012_RS17770) or (WP_035358661.1 or WP_003652706.1 or HMPREF0012_RS08420 or HMPREF0012_RS17420)

9. xanthine phosphoribosyltransferase (XPPT), EC 2.4.2.22, 2.4.2.8
   5-Phospho-alpha-D-ribose 1-diphosphate + Xanthine => Diphosphate + Xanthosine 5-phosphate  (cytosol)
   Genes: HMPREF0012_RS17775 or (HMPREF0012_RS10790 or DY143_RS16400)

10. Xanthine:NAD+ Oxidoreductase (r0502), EC 1.17.1.4
   H2O + NAD+ + Xanthine => H+ + NADH + Urate  (cytosol)
   Genes: HMPREF0012_RS01535 and HMPREF0012_RS01540 and HMPREF0012_RS01535

11. Purine-Nucleoside Phosphorylase (Guanosine) (PUNP3), EC 2.4.2.1, 2.4.2.15
   Guanosine + phosphate <=> Guanine + alpha-D-Ribose 1-phosphate  (cytosol)
   Genes: HMPREF0012_RS12835 or WP_003655769.1

12. adenosine hydrolase (ADNUC), EC 3.2.2.8
   Adenosine + H2O => Adenine + D-ribose  (cytosol)
   Genes: WP_003650600.1 or HMPREF0012_RS01665

13. allantoinase (ALLTN), EC 3.5.2.5
   Allantoin + H2O => allantoate + H+  (cytosol)
   Genes: WP_035358306.1

14. Allantoate amidinohydrolase (ALLTAH), EC 3.5.3.4
   allantoate + H2O <=> (-)-Ureidoglycolate + Urea  (cytosol)
   Genes: (HMPREF0012_RS12535 or WP_003654135.1) or WP_003654209.1

15. (S)(+)-Allantoin racemase (ALLTNR)
   Allantoin <=> (R)-Allantoin  (cytosol)
   Genes: HMPREF0012_RS03795

16. 5-Nucleotidase (IMP) (NTD11), EC 3.1.3.5, 3.1.3.99
   H2O + IMP => Inosine + phosphate  (cytosol)
   Genes: HMPREF0012_RS05280

Genes: HMPREF0012_RS17720, HMPREF0012_RS17725, HMPREF0012_RS08295, WP_003652801.1, HMPREF0012_RS08695, HMPREF0012_RS08420, HMPREF0012_RS17420, WP_035358661.1, WP_003652706.1, WP_003650600.1, HMPREF0012_RS01665, HMPREF0012_RS12535, WP_003654135.1, WP_003654209.1, WP_035358306.1, HMPREF0012_RS03795, WP_003656018.1, HMPREF0012_RS17770, HMPREF0012_RS05280, HMPREF0012_RS12835, WP_003655769.1, HMPREF0012_RS17775, HMPREF0012_RS10790, DY143_RS16400, HMPREF0012_RS01535, HMPREF0012_RS01540